5-phospho-alpha-D-ribose 1-diphosphate biosynthesis in Amblyomma parvum

Class: Metabolic intermediate biosynthesis. Proteins placed by automatic annotation (unreviewed entries).

Sub-pathway: 5-phospho-alpha-D-ribose 1-diphosphate from D-ribose 5-phosphate (route I)
Step 1 of 1: ribose-phosphate diphosphokinase (EC 2.7.6.1). Genes: A0A023FVX9
  D-ribose 5-phosphate + ATP = 5-phospho-alpha-D-ribose 1-diphosphate + AMP + H(+) [RHEA:15609]
